One subsystem of EMBL GEMs Sulfurivirga caldicuralii DSM 17737, a genome-scale metabolic model of Sulfurivirga caldicuralii DSM 17737: 4 reactions and 4 genes.
The model file names no subsystems; reactions are grouped by the subsystem or pathway that their identifiers have in BiGG, VMH, KEGG or MetaCyc, so a group may be only a fragment of its pathway.

reaction | equation | compartment | EC | gene rule | PMID
Glutaminase | L-Glutamine + H2O -> L-Glutamate + Ammonium | periplasm | 6.3.5.5 | WP_074201337.1 | -
Glutamine synthetase | ATP + L-Glutamate + Ammonium -> ADP + L-Glutamine + H+ + Phosphate | cytosol | 6.3.1.2 | WP_074201584.1 | -
Glutaminase | L-Glutamine + H2O -> L-Glutamate + Ammonium | cytosol | 6.3.5.5 | WP_074201337.1 | -
Glutamate synthase (NADPH) | 2-Oxoglutarate + L-Glutamine + H+ + NADPH -> 2 L-Glutamate + NADP+ | cytosol | 1.4.1.13 | WP_074201973.1 and WP_074201974.1 | -

Genes: WP_074201584.1, WP_074201337.1, WP_074201973.1, WP_074201974.1

Subsystem: Glutamate metabolism